Organism: Streptomyces subrutilus. Proteins placed by automatic annotation (unreviewed entries).

Sub-pathway: L-serine from 3-phospho-D-glycerate
Step 1 of 3: phosphoglycerate dehydrogenase (EC 1.1.1.95); 2-oxoglutarate reductase (EC 1.1.1.399). Genes: BGK67_23260 (A0A1E5PWB4), CP968_10170 (A0A5P2UH87)
  (2R)-3-phosphoglycerate + NAD(+) = 3-phosphooxypyruvate + NADH + H(+) [RHEA:12641]
  (R)-2-hydroxyglutarate + NAD(+) = 2-oxoglutarate + NADH + H(+) [RHEA:49612]
Step 2 of 3: phosphoserine transaminase (EC 2.6.1.52). Genes: serC (BGK67_18995, A0A1E5PUE7), serC (CP968_18935, A0A5P2UML2)
  O-phospho-L-serine + 2-oxoglutarate = 3-phosphooxypyruvate + L-glutamate [RHEA:14329]
  4-(phosphooxy)-L-threonine + 2-oxoglutarate = (R)-3-hydroxy-2-oxo-4-phosphooxybutanoate + L-glutamate [RHEA:16573]
Step 3 of 3: phosphoserine phosphatase (EC 3.1.3.3). Genes: BGK67_08620 (A0A1E5PPA8)
  O-phospho-L-serine + H2O = L-serine + phosphate [RHEA:21208]
  O-phospho-D-serine + H2O = D-serine + phosphate [RHEA:24873]
Step 3 of 3: phosphoserine phosphatase (EC 3.1.3.3). Genes: serB (CP968_25550, A0A5P2UWT2)
  O-phospho-D-serine + H2O = D-serine + phosphate [RHEA:24873]
  O-phospho-L-serine + H2O = L-serine + phosphate [RHEA:21208]

Pathway: L-serine biosynthesis (amino-acid biosynthesis) in Streptomyces subrutilus.
